KBase model GCF_000769655.1: genome-scale metabolic model of Thermococcus eurythermalis

The model has 741 reactions, 769 metabolites and 293 genes. Metabolites by compartment: cytosol 711, extracellular space 58.
The model file names no subsystems; reactions are grouped by the subsystem or pathway that their identifiers have in BiGG, VMH, KEGG or MetaCyc, so a group may be only a fragment of its pathway.

Subsystems (reactions, genes):
- Reactions with no subsystem: 148, 51
- Exchange and demand reactions: 61, 0
- Glycerophospholipid metabolism: 55, 4
- Transport: 42, 21
- Purine metabolism: 28, 23
- Pyrimidine metabolism: 27, 17
- Porphyrin and chlorophyll metabolism: 22, 8
- Lipopolysaccharide biosynthesis: 18, 0
- Glycine, serine and threonine metabolism: 17, 20
- Glycolysis / Gluconeogenesis: 15, 19
- Cysteine and methionine metabolism: 13, 11
- Ubiquinone and other terpenoid-quinone biosynthesis: 12, 2
- Pantothenate and CoA biosynthesis: 11, 7
- Fatty acid biosynthesis: 11, 3
- Terpenoid backbone biosynthesis: 10, 3
- Arginine and proline metabolism: 10, 9
- Lipopolysaccharide Biosynthesis / Recycling: 10, 0
- Folate biosynthesis: 9, 3
- Riboflavin metabolism: 9, 4
- Nicotinate and nicotinamide metabolism: 9, 8
- Transport, Inner Membrane: 9, 15
- Amino sugar and nucleotide sugar metabolism: 9, 6
- Pentose phosphate pathway: 9, 8
- Alanine, aspartate and glutamate metabolism: 8, 8
- Phenylalanine, tyrosine and tryptophan biosynthesis: 7, 0
- Peptidoglycan biosynthesis: 6, 2
- Streptomycin biosynthesis: 6, 2
- Valine, leucine and isoleucine degradation: 6, 2
- Tyrosine metabolism: 6, 0
- Thiamine metabolism: 5, 2
- Inorganic Ion Transport and Metabolism: 5, 6
- Lysine biosynthesis: 5, 0
- Oxidative Phosphorylation: 4, 5
- One carbon pool by folate: 4, 1
- Aminobenzoate degradation: 4, 2
- Cofactor and Prosthetic Group Biosynthesis: 4, 1
- Nitrogen metabolism: 4, 0
- Cell Envelope Biosynthesis: 4, 0
- Fatty Acid Degradation: 4, 0
- Histidine metabolism: 4, 0
- Phenylalanine metabolism: 3, 2
- Fructose and mannose metabolism: 3, 4
- Inositol phosphate metabolism: 3, 2
- Methane metabolism: 3, 3
- Glyoxylate and dicarboxylate metabolism: 3, 5
- Pyruvate metabolism: 3, 5
- Valine, leucine and isoleucine biosynthesis: 3, 0
- D-Glutamine and D-glutamate metabolism: 3, 0
- Transport, extracellular: 2, 1
- Transport, Vacuolar: 2, 1
- Propanoate metabolism: 2, 7
- Starch and sucrose metabolism: 2, 1
- Synthesis and degradation of ketone bodies: 2, 1
- superpathway of chorismate metabolism: 2, 1
- Lysine degradation: 2, 1
- Glutathione metabolism: 2, 4
- Citrate cycle (TCA cycle): 2, 2
- Vitamin B6 metabolism: 2, 4
- Glycerolipid metabolism: 2, 2
- Styrene degradation: 2, 1
- Benzoate degradation: 2, 0
- Valine, leucine, and isoleucine metabolism: 2, 0
- Lipid A-core biosynthesis (E. coli K-12): 2, 0
- beta-Alanine metabolism: 2, 0
- Caffeine metabolism: 2, 0
- Alternate Carbon Metabolism: 1, 2
- (aminomethyl)phosphonate degradation: 1, 1
- Cysteine Metabolism: 1, 1
- Purine and Pyrimidine Biosynthesis: 1, 2
- Peptidoglycan Metabolism: 1, 1
- Pentose and glucuronate interconversions: 1, 1
- Lipoic acid metabolism: 1, 1
- Galactose metabolism: 1, 2
- Oxidoreduction of electron transfer metabolites: 1, 11
- Methionine and cysteine metabolism: 1, 1
- Central Metabolism: 1, 7
- Channel-type facilitator: 1, 2
- Nucleotide Metabolism: 1, 1
- arsenic detoxification (mammals): 1, 1
- superpathway of histidine, purine, and pyrimidine biosynthesis: 1, 2
- Tryptophan metabolism: 1, 1
- superpathway of purine nucleotides de novo biosynthesis II: 1, 1
- D-Alanine metabolism: 1, 0
- Biosynthesis of vancomycin group antibiotics: 1, 0
- superpathway of branched chain amino acid biosynthesis: 1, 0
- L-isoleucine degradation I: 1, 0
- Biosynthesis of siderophore group nonribosomal peptides: 1, 0
- Proline Metabolism: 1, 0
- Threonine and Lysine Metabolism: 1, 0
- Naphthalene degradation: 1, 0
- Carbon fixation in photosynthetic organisms: 1, 0
- Fatty Acid Metabolism: 1, 0
- Fatty acid synthesis: 1, 0
- heptadecane biosynthesis: 1, 0
- superpathway of (Kdo)2-lipid A biosynthesis: 1, 0
- L-lysine biosynthesis I: 1, 0
- Teichoic acid biosynthesis: 1, 0
- Chloroalkane and chloroalkene degradation: 1, 0

Biomass reaction GramNegativeBiomass auto biomass: 35.5403 H2O + 40.1102 ATP + 0.00309647 NAD + 0.00309647 NADP + 0.00309647 CoA + 0.00309647 FAD + 0.00309647 Pyridoxal phosphate + 0.00309647 S-Adenosyl-L-methionine + 0.219088 L-Glutamate + 0.00309647 Heme + 0.00309647 Mn2+ + 0.50987 Glycine + 0.00309647 Zn2+ + 0.427934 L-Alanine + 0.135407 GTP + 0.285438 L-Lysine + 0.200831 L-Aspartate + 0.00309647 GSH + 0.00309647 Sulfate + 0.246697 L-Arginine + 0.0841036 CTP + 0.219088 L-Glutamine + 0.179456 L-Serine + 0.00309647 TPP + 0.00309647 Cu2+ + 0.127801 L-Methionine + 0.0908319 UTP + 0.00309647 Ca2+ + 0.0472019 L-Tryptophan + 0.154519 L-Phenylalanine + 0.120677 L-Tyrosine + 0.0761465 L-Cysteine + 0.00309647 Tetrahydrofolate + 0.00309647 Cl- + 0.375389 L-Leucine + 0.0148987 dATP + 0.00309647 Putrescine + 0.0792636 L-Histidine + 0.184355 L-Proline + 0.200831 L-Asparagine + 0.00309647 Co2+ + 0.352233 L-Valine + 0.211073 L-Threonine + 0.00309647 Calomide + 0.00309647 10-Formyltetrahydrofolate + 0.00309647 K+ + 0.00309647 Riboflavin + 0.0171415 dGTP + 0.00309647 Mg + 0.00309647 Spermidine + 0.241799 L-Isoleucine + 0.00309647 5-Methyltetrahydrofolate + 0.0171415 dCTP + 0.0148987 TTP + 0.00309647 Siroheme + 0.0250106 Bactoprenyl diphosphate + 0.00309647 Fe2+ + 0.00309647 fe3 + 0.00309647 ACP + 0.00309647 2-Demethylmenaquinone 8 + 0.0250106 core oligosaccharide lipid A + 0.00309647 Menaquinone 8 + 0.010648 phosphatidylethanolamine dioctadecanoyl + 0.010648 Phosphatidylglycerol dioctadecanoyl + 0.00309647 Ubiquinone-8 + 0.0250106 Peptidoglycan polymer (n subunits) + 0.010648 Diisoheptadecanoylphosphatidylethanolamine + 0.010648 Dianteisoheptadecanoylphosphatidylethanolamine + 0.010648 Diisoheptadecanoylphosphatidylglycerol + 0.010648 Dianteisoheptadecanoylphosphatidylglycerol + 0.010648 Stearoylcardiolipin (B. subtilis) + 0.010648 Isoheptadecanoylcardiolipin (B. subtilis) + 0.010648 Anteisoheptadecanoylcardiolipin (B. subtilis) + Protein biosynthesis + DNA replication + RNA transcription => 40 ADP + 39.9969 Phosphate + 0.484598 PPi + 40 H+ + 0.00309647 Dimethylbenzimidazole + 0.00309647 Cobinamide + Biomass + 0.00309647 apo-ACP + 0.0250106 Peptidoglycan polymer (n-1 subunits)